# Mannose type O-glycan biosynthesis - Cellulomonas fimi
KEGG pathway cfi00515
Organism: Cellulomonas fimi (Prokaryotes > Bacteria > Actinomycetota > Cellulomonas)
Derived from the reference map by orthology, which does not show that the pathway is active here.
Class: Metabolism > Glycan biosynthesis and metabolism

Reactions
* Dolichyl phosphate D-mannose + [Protein]-L-serine => (Man)1 (Ser/Thr)1. Dolichyl phosphate D-mannose + [Protein]-L-serine <=> Dolichyl phosphate + G13027 (R07620, EC 2.4.1.109). Catalysed by dolichyl-phosphate-mannose-protein mannosyltransferase: Celf_3080.
